MapMan bin: Cell cycle > interphase > DNA replication > elongation > DNA polymerase delta complex > POLD4 component
Species: Ostreococcus lucimarinus
Database: MapMan bin assignment (Mercator4 X4, Ensembl Plants 39)
Identifier: 13.2.2.3.2.4
Parent bin: Cell cycle > interphase > DNA replication > elongation > DNA polymerase delta complex

Genes assigned to this bin (1):
- OSTLU_32665 (hypothetical protein)
